# Folate biosynthesis - Methanocorpusculum labreanum
KEGG pathway mla00790
Organism: Methanocorpusculum labreanum (Prokaryotes > Archaea > Methanobacteriota > Methanocorpusculum)
Derived from the reference map by orthology, which does not show that the pathway is active here.
Class: Metabolism > Metabolism of cofactors and vitamins

[Molybdenum cofactor biosynthesis, GTP => molybdenum cofactor (module M00880, complete in this genome)]
Step 1: GTP => (8S)-3',8-Cyclo-7,8-dihydroguanosine 5'-triphosphate. GTP + S-Adenosyl-L-methionine + Reduced acceptor <=> (8S)-3',8-Cyclo-7,8-dihydroguanosine 5'-triphosphate + 5'-Deoxyadenosine + L-Methionine + Acceptor (R09394, EC 4.1.99.22). Catalysed by GTP 3',8-cyclase: Mlab_1255.
Step 2: (8S)-3',8-Cyclo-7,8-dihydroguanosine 5'-triphosphate => Precursor Z. (8S)-3',8-Cyclo-7,8-dihydroguanosine 5'-triphosphate + H2O <=> Precursor Z + Diphosphate (R11372, EC 4.6.1.17). Catalysed by cyclic pyranopterin monophosphate synthase: Mlab_1345.
Step 3: Precursor Z => Molybdopterin. Precursor Z + 2 Thiocarboxy-[sulfur-carrier protein] <=> Molybdopterin + 2 Sulfur-carrier protein (R09395, EC 2.8.1.12). Catalysed by molybdopterin synthase catalytic subunit: Mlab_0479.
Step 4: Molybdopterin => Adenylated molybdopterin. ATP + Molybdopterin <=> Diphosphate + Adenylated molybdopterin (R09726, EC 2.7.7.75). Catalysed by molybdopterin adenylyltransferase: Mlab_1756.
Step 5: Adenylated molybdopterin => Molybdoenzyme molybdenum cofactor. Adenylated molybdopterin + Molybdate <=> Molybdoenzyme molybdenum cofactor + AMP + H2O (R09735, EC 2.10.1.1). Catalysed by molybdopterin molybdotransferase: Mlab_1505, Mlab_1506.

[Further reactions]
  7,8-Dihydroneopterin => 6-(Hydroxymethyl)-7,8-dihydropterin. 7,8-Dihydroneopterin <=> Glycolaldehyde + 6-(Hydroxymethyl)-7,8-dihydropterin (R03504, EC 4.1.2.25). Catalysed by dihydroneopterin aldolase: Mlab_0831.
  6-(Hydroxymethyl)-7,8-dihydropterin => 6-Hydroxymethyl-7,8-dihydropterin diphosphate. ATP + 6-(Hydroxymethyl)-7,8-dihydropterin <=> AMP + 6-Hydroxymethyl-7,8-dihydropterin diphosphate (R03503, EC 2.7.6.3). Catalysed by 2-amino-4-hydroxy-6-hydroxymethyldihydropteridine diphosphokinase: Mlab_0755.
  6-(Hydroxymethyl)-7,8-dihydropterin => Dihydropteroate. 6-(Hydroxymethyl)-7,8-dihydropterin + 4-Aminobenzoate <=> Dihydropteroate + H2O (R03066, EC 2.5.1.15). Catalysed by dihydropteroate synthase: Mlab_1357.
  6-Hydroxymethyl-7,8-dihydropterin diphosphate => Dihydropteroate. 6-Hydroxymethyl-7,8-dihydropterin diphosphate + 4-Aminobenzoate <=> Diphosphate + Dihydropteroate (R03067, EC 2.5.1.15). Catalysed by dihydropteroate synthase: Mlab_1357.
  7,8-Dihydroneopterin 3'-triphosphate => 6-Carboxy-5,6,7,8-tetrahydropterin. 7,8-Dihydroneopterin 3'-triphosphate + H2O <=> 6-Carboxy-5,6,7,8-tetrahydropterin + Acetaldehyde + Triphosphate (R09959, EC 4.1.2.50). Catalysed by 6-pyruvoyltetrahydropterin/6-carboxytetrahydropterin synthase: Mlab_1616.
  6-Carboxy-5,6,7,8-tetrahydropterin => 7-Carboxy-7-carbaguanine. 6-Carboxy-5,6,7,8-tetrahydropterin <=> 7-Carboxy-7-carbaguanine + Ammonia (R10002, EC 4.3.99.3). Catalysed by 7-carboxy-7-deazaguanine synthase: Mlab_1617.
  7-Carboxy-7-carbaguanine => 7-Cyano-7-carbaguanine. 2 ATP + Ammonia + 7-Carboxy-7-carbaguanine <=> 2 AMP + 2 Diphosphate + 7-Cyano-7-carbaguanine (R09978, EC 6.3.4.20). Catalysed by 7-cyano-7-deazaguanine synthase: Mlab_1618.
  7,8-Dihydroneopterin 3'-triphosphate => 6-Pyruvoyltetrahydropterin. 7,8-Dihydroneopterin 3'-triphosphate <=> 6-Pyruvoyltetrahydropterin + Triphosphate (R04286, EC 4.2.3.12). Catalysed by 6-pyruvoyltetrahydropterin/6-carboxytetrahydropterin synthase: Mlab_1616.
  GTP => 7,8-Dihydroneopterin 2',3'-cyclic phosphate. GTP + H2O <=> 7,8-Dihydroneopterin 2',3'-cyclic phosphate + Formate + Diphosphate (R10348, EC 3.5.4.39). Catalysed by GTP cyclohydrolase IV: Mlab_0018.
  4-(beta-D-Ribofuranosyl)aniline 5'-phosphate + 6-Hydroxymethyl-7,8-dihydropterin diphosphate => N-[(7,8-Dihydropterin-6-yl)methyl]-4-(beta-D-ribofuranosyl)aniline 5'-phosphate. 6-Hydroxymethyl-7,8-dihydropterin diphosphate + 4-(beta-D-Ribofuranosyl)aniline 5'-phosphate <=> N-[(7,8-Dihydropterin-6-yl)methyl]-4-(beta-D-ribofuranosyl)aniline 5'-phosphate + Diphosphate (R10339, EC 2.5.1.105). Catalysed by 7,8-dihydropterin-6-yl-methyl-4-(beta-D-ribofuranosyl)aminobenzene 5'-phosphate synthase: Mlab_1747.
  Molybdoenzyme molybdenum cofactor => Guanylyl molybdenum cofactor. Molybdoenzyme molybdenum cofactor + GTP <=> Guanylyl molybdenum cofactor + Diphosphate (R11581, EC 2.7.7.77). Catalysed by molybdenum cofactor guanylyltransferase: Mlab_0374.
  5,6,7,8-Tetrahydromethanopterin => Tetrahydrosarcinapterin. ATP + 5,6,7,8-Tetrahydromethanopterin + L-Glutamate <=> ADP + Orthophosphate + Tetrahydrosarcinapterin (R09594, EC 6.3.2.33). Catalysed by tetrahydromethanopterin:alpha-L-glutamate ligase: Mlab_1175.
  5-Phospho-alpha-D-ribose 1-diphosphate + 4-Hydroxybenzoate => 4-(beta-D-Ribofuranosyl)phenol 5'-phosphate. 5-Phospho-alpha-D-ribose 1-diphosphate + 4-Hydroxybenzoate <=> 4-(beta-D-Ribofuranosyl)phenol 5'-phosphate + CO2 + Diphosphate (R11102, EC 2.4.2.54). Catalysed by beta-ribofuranosylaminobenzene 5'-phosphate synthase: Mlab_0788.

[Modules complete in this genome]
  Molybdenum cofactor biosynthesis, GTP => molybdenum cofactor (M00880)
